Organism: Simplicispira hankyongi. Proteins placed by automatic annotation (unreviewed entries).

Sub-pathway: L-homocysteine from S-adenosyl-L-homocysteine
Step 1 of 1: adenosylhomocysteinase (EC 3.13.2.1). Genes: ahcY (D3F03_15555, A0A398C7D8)
  S-adenosyl-L-homocysteine + H2O = L-homocysteine + adenosine [RHEA:21708]

Pathway: L-homocysteine biosynthesis (amino-acid biosynthesis) in Simplicispira hankyongi.
